L-histidine biosynthesis in Aspergillus turcosus

Class: Amino-acid biosynthesis. Proteins placed by automatic annotation (unreviewed entries).

Sub-pathway: L-histidine from 5-phospho-alpha-D-ribose 1-diphosphate
Step 1 of 9: ATP phosphoribosyltransferase (EC 2.4.2.17). Genes: CFD26_100208 (A0A397I5K7)
  1-(5-phospho-beta-D-ribosyl)-ATP + diphosphate = 5-phospho-alpha-D-ribose 1-diphosphate + ATP [RHEA:18473]
Step 3 of 9: phosphoribosyl-AMP cyclohydrolase (EC 3.5.4.19); phosphoribosyl-ATP diphosphatase (EC 3.6.1.31); histidinol dehydrogenase (EC 1.1.1.23). Genes: HIS3_1 (CFD26_100607, A0A3R7F408)
  1-(5-phospho-beta-D-ribosyl)-5'-AMP + H2O = 1-(5-phospho-beta-D-ribosyl)-5-[(5-phospho-beta-D-ribosylamino)methylideneamino]imidazole-4-carboxamide [RHEA:20049]
  1-(5-phospho-beta-D-ribosyl)-ATP + H2O = 1-(5-phospho-beta-D-ribosyl)-5'-AMP + diphosphate + H(+) [RHEA:22828]
  L-histidinol + 2 NAD(+) + H2O = L-histidine + 2 NADH + 3 H(+) [RHEA:20641]
Step 4 of 9: 1-(5-phosphoribosyl)-5-[(5-phosphoribosylamino)methylideneamino]imidazole-4-carboxamide isomerase (EC 5.3.1.16). Genes: HIS7 (CFD26_108103, A0A229Z4U3)
  1-(5-phospho-beta-D-ribosyl)-5-[(5-phospho-beta-D-ribosylamino)methylideneamino]imidazole-4-carboxamide = 5-[(5-phospho-1-deoxy-D-ribulos-1-ylimino)methylamino]-1-(5-phospho-beta-D-ribosyl)imidazole-4-carboxamide [RHEA:15469]
Step 5 of 9: imidazole glycerol-phosphate synthase (EC 4.3.2.10); glutaminase (EC 3.5.1.2). Genes: CFD26_102354 (A0A229YJ15)
  5-[(5-phospho-1-deoxy-D-ribulos-1-ylimino)methylamino]-1-(5-phospho-beta-D-ribosyl)imidazole-4-carboxamide + L-glutamine = D-erythro-1-(imidazol-4-yl)glycerol 3-phosphate + 5-amino-1-(5-phospho-beta-D-ribosyl)imidazole-4-carboxamide + L-glutamate + H(+) [RHEA:24793]
  L-glutamine + H2O = L-glutamate + NH4(+) [RHEA:15889]
Step 6 of 9: imidazoleglycerol-phosphate dehydratase (EC 4.2.1.19). Genes: HIS3_2 (CFD26_103754, A0A229Z516)
  D-erythro-1-(imidazol-4-yl)glycerol 3-phosphate = 3-(imidazol-4-yl)-2-oxopropyl phosphate + H2O [RHEA:11040]
Step 8 of 9: histidinol-phosphatase (EC 3.1.3.15). Genes: CFD26_104096 (A0A229X570)
  L-histidinol phosphate + H2O = L-histidinol + phosphate [RHEA:14465]
